Pyrimidine metabolism in Mycoplasma putrefaciens KS1
Subsystem of EMBL GEMs Mycoplasma putrefaciens KS1, a genome-scale metabolic model of Mycoplasma putrefaciens KS1. It holds 3 reactions and 4 genes.
The model file names no subsystems; reactions are grouped by the subsystem or pathway that their identifiers have in BiGG, VMH, KEGG or MetaCyc, so a group may be only a fragment of its pathway.

reaction | equation | compartment | EC | gene rule | PMID
DCMPDA: DCMP deaminase | DCMP + H+ + H2O <=> DUMP + Ammonium | cytosol | 3.5.4.12 | WP_014035211.1 | -
PYNP1: Pyrimidine-nucleoside phosphorylase (cytosine) | Cytosine + Alpha-D-Ribose 1-phosphate => Cytidine + Phosphate | cytosol | 2.4.2.2 | WP_014034881.1 or WP_014034930.1 | -
URIK3: Uridine kinase (ITP:Uridine) | ITP + Uridine => H+ + IDP + UMP | cytosol | 2.7.1.48 | WP_014035102.1 | -

Genes: WP_014035211.1, WP_014034881.1, WP_014034930.1, WP_014035102.1